Tetrahydrofolate interconversion in Ileibacterium valens

Class: One-carbon metabolism. Proteins placed by automatic annotation (unreviewed entries).

Member: glycine hydroxymethyltransferase (EC 2.1.2.1). Genes: glyA (BO222_11745, A0A1U7ND01)
  (6R)-5,10-methylene-5,6,7,8-tetrahydrofolate + glycine + H2O = (6S)-5,6,7,8-tetrahydrofolate + L-serine [RHEA:15481]
Member: formate--tetrahydrofolate ligase (EC 6.3.4.3). Genes: fhs (BO222_00680, A0A1U7NJ53)
  (6S)-5,6,7,8-tetrahydrofolate + formate + ATP = (6R)-10-formyltetrahydrofolate + ADP + phosphate [RHEA:20221]
Member: methenyltetrahydrofolate cyclohydrolase (EC 3.5.4.9); methylenetetrahydrofolate dehydrogenase (NADP(+)) (EC 1.5.1.5). Genes: folD (BO222_11800, A0A1U7ND11)
  (6R)-5,10-methenyltetrahydrofolate + H2O = (6R)-10-formyltetrahydrofolate + H(+) [RHEA:23700]
  (6R)-5,10-methylene-5,6,7,8-tetrahydrofolate + NADP(+) = (6R)-5,10-methenyltetrahydrofolate + NADPH [RHEA:22812]
Other members. Genes: BO222_10340 (A0A1U7NDW4)
